Organism: Ventosimonas gracilis. Proteins placed by automatic annotation (unreviewed entries).

Sub-pathway: sulfite from sulfate
Step 1 of 3: sulfate adenylyltransferase (EC 2.7.7.4). Genes: cysD (AXE65_04730, A0A139SQH4)
  sulfate + ATP + H(+) = adenosine 5'-phosphosulfate + diphosphate [RHEA:18133]
Step 1 of 3: sulfate adenylyltransferase (EC 2.7.7.4); adenylyl-sulfate kinase (EC 2.7.1.25). Genes: cysN (AXE65_04735, A0A139SQC5)
  sulfate + ATP + H(+) = adenosine 5'-phosphosulfate + diphosphate [RHEA:18133]
  adenosine 5'-phosphosulfate + ATP = 3'-phosphoadenylyl sulfate + ADP + H(+) [RHEA:24152]

Pathway: hydrogen sulfide biosynthesis (sulfur metabolism) in Ventosimonas gracilis.
